Organism: Parenemella sanctibonifatiensis. Proteins placed by automatic annotation (unreviewed entries).

Member: thymidylate synthase (EC 2.1.1.45). Genes: thyA (CGZ91_01135, A0A255EKY0)
  dUMP + (6R)-5,10-methylene-5,6,7,8-tetrahydrofolate = 7,8-dihydrofolate + dTMP [RHEA:12104]

Pathway: dTTP biosynthesis (pyrimidine metabolism) in Parenemella sanctibonifatiensis.
